AMP biosynthesis via de novo pathway in Saccharolobus solfataricus P2

Class: Purine metabolism. Proteins placed by automatic annotation (unreviewed entries).

Sub-pathway: AMP from IMP
Step 1 of 2: adenylosuccinate synthase (EC 6.3.4.4). Genes: purA (SSO0242, Q980P5)
  IMP + L-aspartate + GTP = N(6)-(1,2-dicarboxyethyl)-AMP + GDP + phosphate + 2 H(+) [RHEA:15753]
Step 2 of 2: adenylosuccinate lyase (EC 4.3.2.2). Genes: purB (SSO0240, Q980P8)
  (2S)-2-[5-amino-1-(5-phospho-beta-D-ribosyl)imidazole-4-carboxamido]succinate = 5-amino-1-(5-phospho-beta-D-ribosyl)imidazole-4-carboxamide + fumarate [RHEA:23920]
  N(6)-(1,2-dicarboxyethyl)-AMP = fumarate + AMP [RHEA:16853]
